Lipoprotein biosynthesis (diacylglyceryl transfer) in Fischerella muscicola CCMEE 5323

Class: Protein modification. Proteins placed by automatic annotation (unreviewed entries).

Member: phosphatidylglycerol--prolipoprotein diacylglyceryl transferase (EC 2.5.1.145). Genes: lgt (CEN44_25225, A0A2N6JWA7)
  L-cysteinyl-[prolipoprotein] + a 1,2-diacyl-sn-glycero-3-phospho-(1'-sn-glycerol) = an S-1,2-diacyl-sn-glyceryl-L-cysteinyl-[prolipoprotein] + sn-glycerol 1-phosphate + H(+) [RHEA:56712]
